Organism: Brassica oleracea
Source: MapMan bin assignment (PLAZA 5.0)

Genes assigned to this bin (7):
BolC8t50431H, BolC4t28028H, BolC1t02181H, BolC4t28029H, BolC9t60058H, BolC6t37266H, BolC4t25574H

MapMan bin: Cellular respiration > glycolysis > cytosolic glycolysis > fructose-bisphosphate aldolase (FBA)
Identifier: 2.1.1.2
Parent bin: Cellular respiration > glycolysis > cytosolic glycolysis
